Pathway: Ribosome - Populus nigra (Lombardy poplar) (part 6 of 6)
KEGG pathway pnz03010
Organism: Populus nigra (Lombardy poplar) (Eukaryotes > Plants > Eudicots > Willow family)
Genes are placed on KEGG's reference pathway by orthology. The organism may not use every step.

Genes:
- 133686241: 5.8S ribosomal RNA [K01986]
- 133686253: 5.8S ribosomal RNA [K01986]
- 133686264: 5.8S ribosomal RNA [K01986]
- 133686276: 5.8S ribosomal RNA [K01986]
- 133686283: 5.8S ribosomal RNA [K01986]
- 133686289: 5.8S ribosomal RNA [K01986]
- 133686301: 5.8S ribosomal RNA [K01986]
- 133686313: 5.8S ribosomal RNA [K01986]
- 133686325: 5.8S ribosomal RNA [K01986]
- 133686336: 5.8S ribosomal RNA [K01986]
- 133686348: 5.8S ribosomal RNA [K01986]
- 133686361: 5.8S ribosomal RNA [K01986]
- 133686372: 5.8S ribosomal RNA [K01986]
- 133686384: 5.8S ribosomal RNA [K01986]
- 133686396: 5.8S ribosomal RNA [K01986]
- 133686402: 5.8S ribosomal RNA [K01986]
- 133686408: 5.8S ribosomal RNA [K01986]
- 133686419: 5.8S ribosomal RNA [K01986]
- 133686431: 5.8S ribosomal RNA [K01986]
- 133686442: 5.8S ribosomal RNA [K01986]
- 133686453: 5.8S ribosomal RNA [K01986]
- 133686464: 5.8S ribosomal RNA [K01986]
- 133686475: 5.8S ribosomal RNA [K01986]
- 133686486: 5.8S ribosomal RNA [K01986]
- 133686497: 5.8S ribosomal RNA [K01986]
- 133686508: 5.8S ribosomal RNA [K01986]
- 133686516: 5.8S ribosomal RNA [K01986]
- 133686522: 5.8S ribosomal RNA [K01986]
- 133686534: 5.8S ribosomal RNA [K01986]
- 133686546: 5.8S ribosomal RNA [K01986]
- 133686557: 5.8S ribosomal RNA [K01986]
- 133686569: 5.8S ribosomal RNA [K01986]
- 133686581: 5.8S ribosomal RNA [K01986]
- 133686593: 5.8S ribosomal RNA [K01986]
- 133686604: 5.8S ribosomal RNA [K01986]
- 133686616: 5.8S ribosomal RNA [K01986]
- 133686628: 5.8S ribosomal RNA [K01986]
- 133686635: 5.8S ribosomal RNA [K01986]
- 133686641: 5.8S ribosomal RNA [K01986]
- 133686652: 5.8S ribosomal RNA [K01986]
- 133686663: 5.8S ribosomal RNA [K01986]
- 133686676: 5.8S ribosomal RNA [K01986]
- 133686688: 5.8S ribosomal RNA [K01986]
- 133686699: 5.8S ribosomal RNA [K01986]
- 133686710: 5.8S ribosomal RNA [K01986]
- 133686722: 5.8S ribosomal RNA [K01986]
- 133686733: 5.8S ribosomal RNA [K01986]
- 133686745: 5.8S ribosomal RNA [K01986]
- 133686752: 5.8S ribosomal RNA [K01986]
- 133686758: 5.8S ribosomal RNA [K01986]
- 133686770: 5.8S ribosomal RNA [K01986]
- 133686782: 5.8S ribosomal RNA [K01986]
- 133686794: 5.8S ribosomal RNA [K01986]
- 133686806: 5.8S ribosomal RNA [K01986]
- 133686818: 5.8S ribosomal RNA [K01986]
- 133686829: 5.8S ribosomal RNA [K01986]
- 133686841: 5.8S ribosomal RNA [K01986]
- 133686853: 5.8S ribosomal RNA [K01986]
- 133686864: 5.8S ribosomal RNA [K01986]
- 133686870: 5.8S ribosomal RNA [K01986]
- 133686877: 5.8S ribosomal RNA [K01986]
- 133686890: 5.8S ribosomal RNA [K01986]
- 133686901: 5.8S ribosomal RNA [K01986]
- 133686913: 5.8S ribosomal RNA [K01986]
- 133686925: 5.8S ribosomal RNA [K01986]
- 133686936: 5.8S ribosomal RNA [K01986]
- 133686947: 5.8S ribosomal RNA [K01986]
- 133686958: 5.8S ribosomal RNA [K01986]
- 133686970: 5.8S ribosomal RNA [K01986]
- 133686981: 5.8S ribosomal RNA [K01986]
- 133686988: 5.8S ribosomal RNA [K01986]
- 133686994: 5.8S ribosomal RNA [K01986]
- 133687006: 5.8S ribosomal RNA [K01986]
- 133687018: 5.8S ribosomal RNA [K01986]
- 133687030: 5.8S ribosomal RNA [K01986]
- 133687041: 5.8S ribosomal RNA [K01986]
- 133687052: 5.8S ribosomal RNA [K01986]
- 133687064: 5.8S ribosomal RNA [K01986]
- 133687076: 5.8S ribosomal RNA [K01986]
- 133687087: 5.8S ribosomal RNA [K01986]
- 133687099: 5.8S ribosomal RNA [K01986]
- 133687105: 5.8S ribosomal RNA [K01986]
- 133687111: 5.8S ribosomal RNA [K01986]
- 133687122: 5.8S ribosomal RNA [K01986]
- 133687134: 5.8S ribosomal RNA [K01986]
- 133687146: 5.8S ribosomal RNA [K01986]
- 133687158: 5.8S ribosomal RNA [K01986]
- 133687170: 5.8S ribosomal RNA [K01986]
- 133687181: 5.8S ribosomal RNA [K01986]
- 133687192: 5.8S ribosomal RNA [K01986]
- 133687203: 5.8S ribosomal RNA [K01986]
- 133687215: 5.8S ribosomal RNA [K01986]
- 133687221: 5.8S ribosomal RNA [K01986]
- 133687228: 5.8S ribosomal RNA [K01986]
- 133687240: 5.8S ribosomal RNA [K01986]
- 133687251: 5.8S ribosomal RNA [K01986]
- 133687263: 5.8S ribosomal RNA [K01986]
- 133687275: 5.8S ribosomal RNA [K01986]
- 133687281: 5.8S ribosomal RNA [K01986]
- 133687287: 5.8S ribosomal RNA [K01986]
- 133687298: 5.8S ribosomal RNA [K01986]
- 133687310: 5.8S ribosomal RNA [K01986]
- 133687321: 5.8S ribosomal RNA [K01986]
- 133687333: 5.8S ribosomal RNA [K01986]
- 133687339: 5.8S ribosomal RNA [K01986]
- 133687346: 5.8S ribosomal RNA [K01986]
- 133687357: 5.8S ribosomal RNA [K01986]
- 133687369: 5.8S ribosomal RNA [K01986]
- 133687381: 5.8S ribosomal RNA [K01986]
- 133687393: 5.8S ribosomal RNA [K01986]
- 133687404: 5.8S ribosomal RNA [K01986]
- 133687416: 5.8S ribosomal RNA [K01986]
- 133687428: 5.8S ribosomal RNA [K01986]
- 133687439: 5.8S ribosomal RNA [K01986]
- 133687450: 5.8S ribosomal RNA [K01986]
- 133687456: 5.8S ribosomal RNA [K01986]
- 133687462: 5.8S ribosomal RNA [K01986]
- 133687474: 5.8S ribosomal RNA [K01986]
- 133687486: 5.8S ribosomal RNA [K01986]
- 133687498: 5.8S ribosomal RNA [K01986]
- 133687510: 5.8S ribosomal RNA [K01986]
- 133687521: 5.8S ribosomal RNA [K01986]
- 133687532: 5.8S ribosomal RNA [K01986]
- 133687544: 5.8S ribosomal RNA [K01986]
- 133687555: 5.8S ribosomal RNA [K01986]
- 133687567: 5.8S ribosomal RNA [K01986]
- 133687573: 5.8S ribosomal RNA [K01986]
- 133687579: 5.8S ribosomal RNA [K01986]
- 133687592: 5.8S ribosomal RNA [K01986]
- 133687603: 5.8S ribosomal RNA [K01986]
- 133687614: 5.8S ribosomal RNA [K01986]
- 133687625: 5.8S ribosomal RNA [K01986]
- 133687637: 5.8S ribosomal RNA [K01986]
- 133687649: 5.8S ribosomal RNA [K01986]
- 133687661: 5.8S ribosomal RNA [K01986]
- 133687672: 5.8S ribosomal RNA [K01986]
- 133687684: 5.8S ribosomal RNA [K01986]
- 133687690: 5.8S ribosomal RNA [K01986]
- 133687697: 5.8S ribosomal RNA [K01986]
- 133687709: 5.8S ribosomal RNA [K01986]
- 133687711: 5.8S ribosomal RNA [K01986]
- 133687712: 5.8S ribosomal RNA [K01986]
- 133687713: 5.8S ribosomal RNA [K01986]
- 133687714: 5.8S ribosomal RNA [K01986]
- 133687715: 5.8S ribosomal RNA [K01986]
- 133687716: 5.8S ribosomal RNA [K01986]
- 133687717: 5.8S ribosomal RNA [K01986]
- 133687718: 5.8S ribosomal RNA [K01986]
- 133687719: 5.8S ribosomal RNA [K01986]
- 133687720: 5.8S ribosomal RNA [K01986]
- 133687721: 5.8S ribosomal RNA [K01986]
- 133687722: 5.8S ribosomal RNA [K01986]
- 133687724: 5.8S ribosomal RNA [K01986]
- 133687725: 5.8S ribosomal RNA [K01986]
- 133695493: 5.8S ribosomal RNA [K01986]
- 133680469: large ribosomal subunit protein uL1c-like [K02863]
- 133704664: large ribosomal subunit protein uL1c-like [K02863]
- 133696465: large ribosomal subunit protein uL10c-like [K02864]
- 133704572: large ribosomal subunit protein uL10c-like [K02864]
- 133672271: large ribosomal subunit protein uL1y-like [K02865]
- 133672586: large ribosomal subunit protein uL1y-like [K02865]
- 133698237: large ribosomal subunit protein uL1y-like [K02865]
- 133668390: large ribosomal subunit protein uL16 [K02866]
- 133669829: large ribosomal subunit protein uL16-like [K02866]
- 133672858: large ribosomal subunit protein uL11m [K02867]
- 133690631: large ribosomal subunit protein uL11c-like [K02867]
- 133703191: large ribosomal subunit protein uL11c-like [K02867]
- 133687830: large ribosomal subunit protein uL5 [K02868]
- 133690365: large ribosomal subunit protein uL5 [K02868]
- 133702581: large ribosomal subunit protein uL5 [K02868]
- 133702859: large ribosomal subunit protein uL5 [K02868]
- 133673783: large ribosomal subunit protein uL11 [K02870]
- 133674865: large ribosomal subunit protein uL11 [K02870]
- 133688073: large ribosomal subunit protein uL11-like [K02870]
- 133670653: uncharacterized protein LOC133670653 [K02871]
- 133674917: large ribosomal subunit protein uL13c-like [K02871]
- 133694832: uncharacterized protein LOC133694832 [K02871]
- 133702523: large ribosomal subunit protein uL13c-like [K02871]
- 133671671: large ribosomal subunit protein uL13z-like [K02872]
- 133686356: large ribosomal subunit protein uL13y [K02872]
- 133690755: large ribosomal subunit protein uL13w-like [K02872]
- 133669780: large ribosomal subunit protein eL13z-like [K02873]
- 133676867: large ribosomal subunit protein eL13z-like [K02873]
- 133679556: large ribosomal subunit protein eL13z [K02873]
- 133701005: large ribosomal subunit protein eL13z-like [K02873]
- 133696155: large ribosomal subunit protein uL14mz [K02874]
- 133691184: large ribosomal subunit protein eL14y-like [K02875]
- 133693784: large ribosomal subunit protein eL14y [K02875]
- 133697739: large ribosomal subunit protein eL14z-like [K02875]
- 133704773: large ribosomal subunit protein eL14z-like [K02875]
- 133676502: uncharacterized protein LOC133676502 [K02876]
- 133691668: uncharacterized protein LOC133691668 [K02876]
- 133704227: large ribosomal subunit protein uL15c [K02876]
- 133669373: large ribosomal subunit protein eL15 [K02877]
- 133673507: large ribosomal subunit protein eL15-like [K02877]
- 133682828: large ribosomal subunit protein eL15-like [K02877]
- 133692749: large ribosomal subunit protein eL15-like [K02877]
- 133702219: large ribosomal subunit protein eL15-like isoform X1 [K02877]
- 133672872: uncharacterized protein LOC133672872 [K02879]
- 133676861: large ribosomal subunit protein bL17c-like [K02879]
- 133688670: large ribosomal subunit protein bL17c [K02879]
- 133693827: uncharacterized protein LOC133693827 [K02879]
- 133675928: large ribosomal subunit protein uL22y-like [K02880]
- 133678953: large ribosomal subunit protein uL22y-like [K02880]
- 133695867: large ribosomal subunit protein uL22y [K02880]
- 133704673: large ribosomal subunit protein uL22y-like [K02880]
- 133668241: uncharacterized protein LOC133668241 [K02881]
- 133669481: uncharacterized protein LOC133669481 [K02881]
- 133696229: large ribosomal subunit protein uL18c [K02881]
- 133704497: uncharacterized protein LOC133704497 [K02881]
- 133690073: large ribosomal subunit protein eL20z-like [K02882]
- 133690606: large ribosomal subunit protein eL20-like [K02882]
- 133699848: large ribosomal subunit protein eL20 [K02882]
- 133699849: large ribosomal subunit protein eL20-like [K02882]
- 133703827: large ribosomal subunit protein eL20-like [K02882]
- 133670017: large ribosomal subunit protein eL18y-like [K02883]
- 133682033: large ribosomal subunit protein eL18y-like [K02883]
- 133690786: large ribosomal subunit protein eL18y-like [K02883]
- 133695104: large ribosomal subunit protein eL18y [K02883]
- 133678129: large ribosomal subunit protein bL19cz-like [K02884]
- 133681033: large ribosomal subunit protein bL19c [K02884]
- 133670537: large ribosomal subunit protein eL19y [K02885]
- 133675141: large ribosomal subunit protein eL19x-like [K02885]
- 133676293: large ribosomal subunit protein eL19y-like [K02885]
- 133677798: large ribosomal subunit protein eL19x [K02885]
- 133698138: large ribosomal subunit protein eL19y-like [K02885]
- 133670903: uncharacterized protein LOC133670903 [K02887]
- 133669348: large ribosomal subunit protein bL21c-like isoform X1 [K02888]
- 133675421: large ribosomal subunit protein bL21m [K02888]
- 133706347: large ribosomal subunit protein bL21c-like [K02888]
- 133676513: large ribosomal subunit protein eL21z\/eL21y-like [K02889]
- 133681035: large ribosomal subunit protein eL21z\/eL21y [K02889]
- 133688378: large ribosomal subunit protein eL21z\/eL21y-like [K02889]
- 133700878: large ribosomal subunit protein eL21z\/eL21y-like [K02889]
- 133677384: uncharacterized protein LOC133677384 [K02890]
- 133669320: large ribosomal subunit protein eL22z-like [K02891]
- 133681656: large ribosomal subunit protein eL22z [K02891]
- 133691136: large ribosomal subunit protein eL22z-like [K02891]
- 133695468: large ribosomal subunit protein eL22z-like [K02891]
- 133696476: large ribosomal subunit protein eL22z-like [K02891]
- 133694471: uncharacterized protein LOC133694471 [K02892]
- 133676549: large ribosomal subunit protein uL23-like [K02893]
- 133679629: large ribosomal subunit protein uL23z-like [K02893]
- 133697654: large ribosomal subunit protein uL23 [K02893]
- 133705568: large ribosomal subunit protein uL23-like [K02893]
- 133691030: large ribosomal subunit protein uL14 [K02894]
- 133697936: large ribosomal subunit protein uL14 [K02894]
- 133706036: large ribosomal subunit protein uL14 [K02894]
- 133698701: uncharacterized protein LOC133698701 [K02895]
- 133706377: large ribosomal subunit protein uL24c [K02895]
- 133675186: large ribosomal subunit protein eL24-like [K02896]
- 133678206: large ribosomal subunit protein eL24 [K02896]
- 133678261: large ribosomal subunit protein eL24 [K02896]
- 133679630: probable ribosome biogenesis protein RLP24 [K02896]
- 133698599: large ribosomal subunit protein eL24-like [K02896]
- 133698703: probable ribosome biogenesis protein RLP24 [K02896]
- 133700811: large ribosomal subunit protein eL24-like [K02896]
- 133672622: uncharacterized protein LOC133672622 [K02897]
- 133683668: uncharacterized protein LOC133683668 [K02897]
- 133694420: uncharacterized protein LOC133694420 [K02897]
- 133672334: large ribosomal subunit protein uL24z-like [K02898]
- 133673491: large ribosomal subunit protein uL24z [K02898]
- 133693307: large ribosomal subunit protein uL24z-like [K02898]
- 133701588: uncharacterized protein LOC133701588 [K02899]
- 133703481: large ribosomal subunit protein bL27c [K02899]
- 133676449: large ribosomal subunit protein uL15x-like [K02900]
- 133688281: large ribosomal subunit protein uL15x-like [K02900]
- 133696043: large ribosomal subunit protein uL15x [K02900]
- 133704503: large ribosomal subunit protein uL15x [K02900]
- 133677630: large ribosomal subunit protein eL27x-like [K02901]
- 133686969: large ribosomal subunit protein eL27x [K02901]
- 133689980: large ribosomal subunit protein eL27 [K02901]
- 133674062: large ribosomal subunit protein bL28m [K02902]
- 133697687: large ribosomal subunit protein bL28c [K02902]
- 133679117: large ribosomal subunit protein eL28z-like [K02903]
- 133702252: large ribosomal subunit protein eL28z-like [K02903]
- 133672763: large ribosomal subunit protein uL29c [K02904]
- 133696482: large ribosomal subunit protein eL29z [K02905]
- 133705872: large ribosomal subunit protein eL29z-like [K02905]
- 133670058: large ribosomal subunit protein uL3c [K02906]
- 133695873: large ribosomal subunit protein uL3m [K02906]
- 133704505: large ribosomal subunit protein uL3m-like [K02906]
- 133682645: uncharacterized protein LOC133682645 [K02907]
- 133692852: uncharacterized protein LOC133692852 [K02907]
- 133672694: large ribosomal subunit protein eL30-like [K02908]
- 133679296: large ribosomal subunit protein eL30 [K02908]
- 133693774: large ribosomal subunit protein eL30-like [K02908]
- 133698679: large ribosomal subunit protein eL30 [K02908]
- 133691086: large ribosomal subunit protein bL31c [K02909]
- 133668689: large ribosomal subunit protein eL31-like [K02910]
- 133673659: large ribosomal subunit protein eL31 [K02910]
- 133680441: large ribosomal subunit protein eL31 [K02910]
- 133704757: uncharacterized protein LOC133704757 [K02911]
- 133680766: large ribosomal subunit protein eL32z [K02912]
- 133681816: large ribosomal subunit protein eL32z [K02912]
- 133691027: large ribosomal subunit protein eL32z-like [K02912]
- 133702533: large ribosomal subunit protein eL32z-like [K02912]
- 133695625: uncharacterized protein LOC133695625 [K02913]
- 133700816: uncharacterized protein LOC133700816 [K02914]
- 133702937: large ribosomal subunit protein bL34c [K02914]
- 133670713: large ribosomal subunit protein eL34-like [K02915]
- 133676169: large ribosomal subunit protein eL34 [K02915]
- 133676170: large ribosomal subunit protein eL34 [K02915]
- 133678149: large ribosomal subunit protein eL34 [K02915]
- 133678527: large ribosomal subunit protein eL34-like [K02915]
- 133674037: large ribosomal subunit protein bL35c [K02916]
- 133696170: large ribosomal subunit protein eL33w-like [K02917]
- 133696871: large ribosomal subunit protein eL33w [K02917]
- 133704641: large ribosomal subunit protein eL33w-like [K02917]
- 133704651: large ribosomal subunit protein eL33w-like [K02917]
- 133688439: large ribosomal subunit protein uL29-like [K02918]
- 133688930: large ribosomal subunit protein uL29y [K02918]
- 133697773: large ribosomal subunit protein uL29 [K02918]
- 133704595: large ribosomal subunit protein uL29-like [K02918]
- 133673985: uncharacterized protein LOC133673985 [K02919]
- 133689099: uncharacterized protein LOC133689099 [K02919]
- 133675345: large ribosomal subunit protein eL36y-like [K02920]
- 133678230: large ribosomal subunit protein eL36y-like [K02920]
- 133698498: large ribosomal subunit protein eL36y-like [K02920]
- 133703222: large ribosomal subunit protein eL36y-like [K02920]
- 133682544: large ribosomal subunit protein eL43 [K02921]
- 133691309: large ribosomal subunit protein eL43-like [K02921]
- 133699708: large ribosomal subunit protein eL43 [K02921]
- 133702060: large ribosomal subunit protein eL43 [K02921]
- 133671466: large ribosomal subunit protein eL37x [K02922]
- 133674135: large ribosomal subunit protein eL37z-like [K02922]
- 133689779: large ribosomal subunit protein eL37z [K02922]
- 133701250: large ribosomal subunit protein eL37x-like [K02922]
- 133670771: large ribosomal subunit protein eL38z\/eL38y-like [K02923]
- 133672775: large ribosomal subunit protein eL38z\/eL38y-like [K02923]
- 133696857: large ribosomal subunit protein eL38z\/eL38y [K02923]
- 133705204: large ribosomal subunit protein eL38z\/eL38y-like [K02923]
- 133674248: large ribosomal subunit protein eL39 [K02924]
- 133674302: large ribosomal subunit protein eL39 [K02924]
- 133688484: large ribosomal subunit protein eL39 [K02924]
- 133689110: large ribosomal subunit protein eL39 [K02924]
- 133692144: large ribosomal subunit protein uL3z-like [K02925]
- 133695152: large ribosomal subunit protein uL3 [K02925]
- 133701849: large ribosomal subunit protein uL3y [K02925]
- 133689996: large ribosomal subunit protein uL4c isoform X1 [K02926]
- 133698600: uncharacterized protein LOC133698600 [K02926]
- 133675269: ubiquitin-ribosomal protein eL40 fusion protein [K02927]
- 133676572: ubiquitin-ribosomal protein eL40 fusion protein [K02927]
- 133678130: ubiquitin-ribosomal protein eL40 fusion protein [K02927]
- 133699272: ubiquitin-like [K02927]
- 133672343: large ribosomal subunit protein eL42 [K02929]
- 133693596: large ribosomal subunit protein eL42 [K02929]
- 133697672: large ribosomal subunit protein eL42 [K02929]
- 133677218: large ribosomal subunit protein uL4 [K02930]
- 133689677: large ribosomal subunit protein uL4-like [K02930]
- 133689882: large ribosomal subunit protein uL4-like [K02930]
- 133681461: large ribosomal subunit protein uL5c-like [K02931]
- 133692825: large ribosomal subunit protein uL5c [K02931]
- 133670020: large ribosomal subunit protein uL18-like [K02932]
- 133681588: large ribosomal subunit protein uL18-like [K02932]
- 133706378: large ribosomal subunit protein uL18 [K02932]
- 133672878: large ribosomal subunit protein uL6m [K02933]
- 133681457: large ribosomal subunit protein uL6c-like [K02933]
- 133679987: large ribosomal subunit protein eL6-like [K02934]
- 133680710: large ribosomal subunit protein eL6-like [K02934]
- 133672546: uncharacterized protein LOC133672546 [K02935]
- 133675432: uncharacterized protein LOC133675432 [K02935]
- 133687890: large ribosomal subunit protein bL12c [K02935]
- 133699539: uncharacterized protein LOC133699539 [K02935]
- 133700730: uncharacterized protein LOC133700730 [K02935]
- 133670726: large ribosomal subunit protein eL8y-like [K02936]
- 133671324: large ribosomal subunit protein eL8y-like [K02936]
- 133691932: large ribosomal subunit protein eL8y-like [K02936]
- 133698301: large ribosomal subunit protein eL8y [K02936]
- 133699787: large ribosomal subunit protein eL8y-like [K02936]
- 133673646: large ribosomal subunit protein uL30y-like [K02937]
- 133680914: large ribosomal subunit protein uL30z-like [K02937]
- 133687863: large ribosomal subunit protein uL30x-like [K02937]
- 133697938: large ribosomal subunit protein uL30w [K02937]
- 133700905: large ribosomal subunit protein uL30z-like [K02937]
- 133704279: large ribosomal subunit protein uL30w-like [K02937]
- 133672639: large ribosomal subunit protein uL2z [K02938]
- 133672640: large ribosomal subunit protein uL2z [K02938]
- 133694720: large ribosomal subunit protein uL2x [K02938]
- 133678033: uncharacterized protein LOC133678033 [K02939]
- 133678135: uncharacterized protein LOC133678135 [K02939]
- 133698382: large ribosomal subunit protein bL9c-like [K02939]
- 133681020: large ribosomal subunit protein uL6 [K02940]
- 133683299: large ribosomal subunit protein uL6-like [K02940]
- 133684520: large ribosomal subunit protein uL6 [K02940]
- 133703206: large ribosomal subunit protein uL6-like [K02940]
- 133703948: large ribosomal subunit protein uL6 [K02940]
- 133697173: large ribosomal subunit protein uL10 [K02941]
- 133705591: large ribosomal subunit protein uL10-like [K02941]
- 133675609: large ribosomal subunit protein P1-like [K02942]
- 133678402: large ribosomal subunit protein P1-like [K02942]
- 133682010: large ribosomal subunit protein P1-like [K02942]
- 133690729: large ribosomal subunit protein P1-like [K02942]
- 133679470: large ribosomal subunit protein P2B-like [K02943]
- 133697029: large ribosomal subunit protein P2A-like [K02943]
- 133691192: protein PIGMENT DEFECTIVE 338, chloroplastic-like [K02945]
- 133695326: protein PIGMENT DEFECTIVE 338, chloroplastic-like isoform X1 [K02945]
- 133698043: small ribosomal subunit protein bS1c-like [K02945]
- 133705731: small ribosomal subunit protein bS1c-like [K02945]
- 133690829: small ribosomal subunit protein uS10c-like [K02946]
- 133702939: small ribosomal subunit protein uS10c-like [K02946]
- 133669781: small ribosomal subunit protein eS10z-like [K02947]
- 133670654: small ribosomal subunit protein eS10z-like [K02947]
- 133693670: small ribosomal subunit protein eS10z-like [K02947]
- 133698499: small ribosomal subunit protein eS10z-like [K02947]
- 133674873: small ribosomal subunit protein uS17-like [K02949]
- 133681604: small ribosomal subunit protein uS17 [K02949]
- 133690867: small ribosomal subunit protein uS17 [K02949]
- 133690688: small ribosomal subunit protein eS12-like [K02951]
- 133693665: small ribosomal subunit protein eS12-like [K02951]
- 133695048: small ribosomal subunit protein eS12-like [K02951]
- 133701420: small ribosomal subunit protein eS12-like [K02951]
- 133692464: small ribosomal subunit protein uS13c-like [K02952]
- 133693976: small ribosomal subunit protein uS13c-like [K02952]
- 133675256: small ribosomal subunit protein uS15 [K02953]
- 133678146: small ribosomal subunit protein uS15-like [K02953]
- 133681747: small ribosomal subunit protein uS15z [K02953]
- 133691162: small ribosomal subunit protein uS15-like [K02953]
- 133692707: small ribosomal subunit protein uS14m [K02954]
- 133679415: small ribosomal subunit protein uS11z [K02955]
- 133689640: small ribosomal subunit protein uS11z-like [K02955]
- 133698830: small ribosomal subunit protein uS11z-like [K02955]
- 133702653: small ribosomal subunit protein uS11z-like [K02955]
- 133679371: small ribosomal subunit protein uS8my [K02957]
- 133680547: small ribosomal subunit protein uS8my [K02957]
- 133695727: small ribosomal subunit protein uS8z\/uS8w [K02957]
- 133695945: small ribosomal subunit protein uS8z\/uS8w [K02957]
- 133700881: small ribosomal subunit protein uS8z\/uS8w isoform X1 [K02957]
- 133704177: small ribosomal subunit protein uS8-like isoform X1 [K02957]
- 133692703: small ribosomal subunit protein uS19 [K02958]
- 133695329: small ribosomal subunit protein uS19x-like [K02958]
- 133696333: small ribosomal subunit protein uS19x [K02958]
- 133669306: small ribosomal subunit protein bS16cy-like [K02959]
- 133698440: small ribosomal subunit protein bS16m\/bS16c [K02959]
- 133690951: small ribosomal subunit protein uS9 [K02960]
- 133695639: small ribosomal subunit protein uS9 [K02960]
- 133706054: small ribosomal subunit protein uS9 [K02960]
- 133671381: small ribosomal subunit protein uS17c [K02961]
- 133674090: uncharacterized protein LOC133674090 [K02961]
- 133688471: uncharacterized protein LOC133688471 [K02961]
- 133695739: small ribosomal subunit protein eS17w-like [K02962]
- 133704723: small ribosomal subunit protein eS17w-like [K02962]
- 133691074: small ribosomal subunit protein uS13z\/uS13y\/uS13x-like [K02964]
- 133693739: small ribosomal subunit protein uS13z\/uS13y\/uS13x-like [K02964]
- 133693832: small ribosomal subunit protein uS13z\/uS13y\/uS13x [K02964]
- 133670672: small ribosomal subunit protein eS19x [K02966]
- 133675507: small ribosomal subunit protein eS19x-like [K02966]
- 133698299: small ribosomal subunit protein eS19x-like [K02966]
- 133681147: small ribosomal subunit protein bS20c [K02968]
- 133675196: small ribosomal subunit protein uS10z\/uS10x [K02969]
- 133678007: small ribosomal subunit protein uS10z\/uS10x-like [K02969]
- 133690624: small ribosomal subunit protein uS10y-like [K02969]
- 133690658: small ribosomal subunit protein uS10y-like [K02969]
- 133697188: uncharacterized protein LOC133697188 [K02970]
- 133668962: small ribosomal subunit protein eS21y [K02971]
- 133693291: small ribosomal subunit protein eS21y-like [K02971]
- 133676751: small ribosomal subunit protein uS12 [K02973]
- 133688721: small ribosomal subunit protein uS12 [K02973]
- 133695956: small ribosomal subunit protein uS12 [K02973]
- 133704440: small ribosomal subunit protein uS12 [K02973]
- 133669157: small ribosomal subunit protein eS24z [K02974]
- 133693309: small ribosomal subunit protein eS24z-like [K02974]
- 133696167: small ribosomal subunit protein eS24z-like [K02974]
- 133704139: small ribosomal subunit protein eS24z-like [K02974]
- 133679174: small ribosomal subunit protein eS25-like [K02975]
- 133697490: small ribosomal subunit protein eS25-like [K02975]
- 133699984: small ribosomal subunit protein eS25-like [K02975]
- 133706041: small ribosomal subunit protein eS25 [K02975]
- 133667836: small ribosomal subunit protein eS26x-like [K02976]
- 133669270: small ribosomal subunit protein eS26x-like [K02976]
- 133675856: ubiquitin-ribosomal protein eS31 fusion protein [K02977]
- 133678934: ubiquitin-ribosomal protein eS31 fusion protein [K02977]
- 133682871: ubiquitin-ribosomal protein eS31 fusion protein-like [K02977]
- 133690753: ubiquitin-ribosomal protein eS31 fusion protein-like [K02977]
- 133693374: ubiquitin-ribosomal protein eS31 fusion protein [K02977]
- 133689879: small ribosomal subunit protein eS27y [K02978]
- 133694945: small ribosomal subunit protein eS27y-like [K02978]
- 133700679: small ribosomal subunit protein eS27y-like [K02978]
- 133676764: small ribosomal subunit protein eS28x-like [K02979]
- 133696345: small ribosomal subunit protein eS28x [K02979]
- 133704102: small ribosomal subunit protein eS28x [K02979]
- 133679644: small ribosomal subunit protein uS14z\/uS14y\/uS14x [K02980]
- 133691474: small ribosomal subunit protein uS14z\/uS14y\/uS14x-like [K02980]
- 133697657: small ribosomal subunit protein uS14z\/uS14y\/uS14x [K02980]
- 133677295: small ribosomal subunit protein uS5x-like [K02981]
- 133689734: small ribosomal subunit protein uS5x [K02981]
- 133675522: small ribosomal subunit protein eS30z\/eS30y\/eS30x [K02983]
- 133678413: small ribosomal subunit protein eS30z\/eS30y\/eS30x [K02983]
- 133681924: small ribosomal subunit protein eS30z\/eS30y\/eS30x [K02983]
- 133693588: small ribosomal subunit protein eS1 [K02984]
- 133697749: small ribosomal subunit protein eS1y [K02984]
- 133704141: small ribosomal subunit protein eS1y-like [K02984]
- 133674841: small ribosomal subunit protein uS3x [K02985]
- 133675304: small ribosomal subunit protein uS3x-like [K02985]
- 133678986: small ribosomal subunit protein uS3x-like [K02985]
- 133690154: small ribosomal subunit protein uS3x-like [K02985]
- 133670173: small ribosomal subunit protein eS4y-like [K02987]
- 133675115: small ribosomal subunit protein eS4z [K02987]
- 133675398: small ribosomal subunit protein eS4z-like [K02987]
- 133677407: small ribosomal subunit protein eS4x [K02987]
- 133688296: small ribosomal subunit protein eS4x-like [K02987]
- 133670137: uncharacterized protein LOC133670137 [K02988]
- 133699421: small ribosomal subunit protein uS5c-like [K02988]
- 133677720: small ribosomal subunit protein uS7 isoform X1 [K02989]
- 133688072: small ribosomal subunit protein uS7-like [K02989]
- 133674878: uncharacterized protein LOC133674878 isoform X1 [K02990]
- 133685657: small ribosomal subunit protein bS6c [K02990]
- 133672635: small ribosomal subunit protein eS6-like [K02991]
- 133681049: small ribosomal subunit protein eS6-like [K02991]
- 133690594: small ribosomal subunit protein eS6-like [K02991]
- 133693434: small ribosomal subunit protein eS6 [K02991]
- 133695255: small ribosomal subunit protein eS6 [K02991]
- 133699687: small ribosomal subunit protein uS7c [K02992]
- 133670516: small ribosomal subunit protein eS7-like [K02993]
- 133676745: small ribosomal subunit protein eS7-like [K02993]
- 133688494: small ribosomal subunit protein eS7-like [K02993]
- 133698392: small ribosomal subunit protein eS7-like [K02993]
- 133670563: small ribosomal subunit protein eS8 isoform X1 [K02995]
- 133680521: small ribosomal subunit protein eS8 [K02995]
- 133680835: small ribosomal subunit protein eS8-like [K02995]
- 133678723: small ribosomal subunit protein uS9m isoform X1 [K02996]
- 133681441: small ribosomal subunit protein uS9c-like [K02996]
- 133690819: small ribosomal subunit protein uS9c-like [K02996]
- 133672346: small ribosomal subunit protein uS4y [K02997]
- 133689119: small ribosomal subunit protein uS4y-like [K02997]
- 133689837: small ribosomal subunit protein uS4y-like [K02997]
- 133690106: small ribosomal subunit protein uS4y-like [K02997]
- 133690162: small ribosomal subunit protein uS4y-like [K02997]
- 133673012: small ribosomal subunit protein uS2-like [K02998]
- 133676141: small ribosomal subunit protein uS2-like [K02998]
- 133678922: small ribosomal subunit protein uS2y-like isoform X1 [K02998]
- 133701505: small ribosomal subunit protein uS2y-like [K02998]
- 133697690: uncharacterized protein LOC133697690 [K15033; EC 3.1.1.29]
- 133702191: uncharacterized protein LOC133702191 [K15033; EC 3.1.1.29]
- 133696123: uncharacterized protein LOC133696123 [K17402]
- 133670149: uncharacterized protein LOC133670149 [K17408]
- 133700856: small ribosomal subunit protein mS33 [K17411]
- 133676192: uncharacterized protein LOC133676192 [K17413]
- 133688294: uncharacterized protein LOC133688294 [K17422]
- 133694233: uncharacterized protein LOC133694233 [K17422]
- 133669501: uncharacterized protein LOC133669501 [K17426]
- 133691186: uncharacterized protein LOC133691186 [K17427]
- 133681654: uncharacterized protein LOC133681654 [K17428]
- 133691681: uncharacterized protein LOC133691681 [K17428]
- 133678140: uncharacterized protein LOC133678140 [K17434]
- 133698662: uncharacterized protein LOC133698662 [K17434]
- 133691496: large ribosomal subunit protein mL54 [K17435]
- 133697717: small ribosomal subunit protein cS23z [K19032]
- 133699044: small ribosomal subunit protein cS23-like [K19032]
- 133704215: small ribosomal subunit protein cS23z-like [K19032]
- 133676898: small ribosomal subunit protein bTHXc [K19033]
- 133679621: small ribosomal subunit protein bTHXm-like [K19033]
- 133699023: small ribosomal subunit protein bTHXm-like [K19033]
- 133676749: large ribosomal subunit protein cL37 alpha [K19034]
- 133688805: large ribosomal subunit protein cL37-like [K19034]
- 133692348: large ribosomal subunit protein cL38 [K19035]
- 133673344: small ribosomal subunit protein mS75 [K27351]
- 133679489: small ribosomal subunit protein cS22 [K28431]
